Protein biosynthesis > organelle translation machineries > mitochondrial ribosome > small subunit proteome > mtRPS21 | psRPS21 component
Cyanidioschyzon merolae, MapMan bin assignment (Mercator4 X4, Ensembl Plants 39)

Identifier: 17.6.1.2.18
Parent bin: Protein biosynthesis > organelle translation machineries > mitochondrial ribosome > small subunit proteome

Genes assigned to this bin (1):
- CYME_CMB032C (chloroplast ribosomal protein S21 precursor)
